Phytohormone action > jasmonic acid > biosynthesis > oxophytodienoate reductase (OPR3)
Cardamine hirsuta, MapMan bin assignment (PLAZA 5.0)

Identifier: 11.7.1.6
Parent bin: Phytohormone action > jasmonic acid > biosynthesis

Genes assigned to this bin (1):
- CARHR103770
